A KEGG organism pathway
Organism: Sporomusa ovata (Prokaryotes > Bacteria > other Bacillota > Sporomusa)
Projected from a reference pathway through KEGG orthologs, so not all of it need apply to this organism.
Only part of this genome's gene assignments is listed here.

## Reactions
4-Aminobutanoate <=> Succinate semialdehyde. 4-Aminobutanoate + 2-Oxoglutarate <=> Succinate semialdehyde + L-Glutamate (R01648, EC 2.6.1.19). Catalysed by 4-aminobutyrate aminotransferase: argD_2 (SOV_23910).
L-Glutamate <=> Ammonia + 2-Oxoglutarate. L-Glutamate + NADP+ + H2O <=> 2-Oxoglutarate + Ammonia + NADPH + H+ (R00248, EC 1.4.1.13, 1.4.1.4). Catalysed by glutamate dehydrogenase (NADP+): gdh (SOV_51970); glutamate synthase (NADPH) large chain: gltA (SOV_52970).
L-Glutamine + 2-Oxoglutarate => L-Glutamate. 2 L-Glutamate + NADP+ <=> L-Glutamine + 2-Oxoglutarate + NADPH + H+ (R00114, EC 1.4.1.13). Catalysed by glutamate synthase (NADPH) large chain: gltA.
L-Glutamate => L-Glutamine. ATP + L-Glutamate + Ammonia <=> ADP + Orthophosphate + L-Glutamine (R00253, EC 6.3.1.2). Catalysed by glutamine synthetase: glnA_1 (SOV_20570), glnA_2 (SOV_20590).
L-Glutamine => Ammonia + L-Glutamate. L-Glutamine + H2O <=> L-Glutamate + Ammonia (R00256, EC 6.3.5.5). Catalysed by carbamoyl-phosphate synthase large subunit: carB (SOV_28660); carbamoyl-phosphate synthase small subunit: carA (SOV_28670).
L-Glutamine => Carbamoyl phosphate. 2 ATP + L-Glutamine + HCO3- + H2O <=> 2 ADP + Orthophosphate + L-Glutamate + Carbamoyl phosphate (R00575, EC 6.3.5.5). Catalysed by carbamoyl-phosphate synthase large subunit: carB; carbamoyl-phosphate synthase small subunit: carA.
L-Glutamine => D-Glucosamine 6-phosphate. L-Glutamine + D-Fructose 6-phosphate <=> L-Glutamate + D-Glucosamine 6-phosphate (R00768, EC 2.6.1.16). Catalysed by glutamine---fructose-6-phosphate transaminase (isomerizing): glmS_1 (SOV_05190).
L-Glutamine => 5-Phosphoribosylamine. 5-Phosphoribosylamine + Diphosphate + L-Glutamate <=> L-Glutamine + 5-Phospho-alpha-D-ribose 1-diphosphate + H2O (R01072, EC 2.4.2.14). Catalysed by amidophosphoribosyltransferase: purF_1 (SOV_11170).
Pyruvate => L-Alanine. L-Alanine + NAD+ + H2O <=> Pyruvate + Ammonia + NADH + H+ (R00396, EC 1.4.1.1). Catalysed by alanine dehydrogenase: ald_1 (SOV_00710), ald_2 (SOV_12640).
L-Aspartate <=> Oxaloacetate. L-Aspartate + 2-Oxoglutarate <=> Oxaloacetate + L-Glutamate (R00355, EC 2.6.1.1). Catalysed by aspartate aminotransferase: aspC (SOV_31470).
L-Aspartate => Oxaloacetate. L-Aspartate + H2O + Oxygen <=> Oxaloacetate + Ammonia + Hydrogen peroxide (R00357, EC 1.4.3.16). Catalysed by L-aspartate oxidase: nadB (SOV_45980).
L-Asparagine => L-Aspartate. L-Asparagine + H2O <=> L-Aspartate + Ammonia (R00485, EC 3.5.1.1). Catalysed by L-asparaginase: ansB (SOV_06910).
L-Aspartate => Fumarate. L-Aspartate <=> Fumarate + Ammonia (R00490, EC 4.3.1.1). Catalysed by aspartate ammonia-lyase: aspA (SOV_53080).
L-Aspartate <=> L-Asparagine. ATP + L-Aspartate + L-Glutamine + H2O <=> AMP + Diphosphate + L-Asparagine + L-Glutamate (R00578, EC 6.3.5.4). Catalysed by asparagine synthase (glutamine-hydrolysing): asnO (SOV_07740).
L-Aspartate => N6-(1,2-Dicarboxyethyl)-AMP. GTP + IMP + L-Aspartate <=> GDP + Orthophosphate + N6-(1,2-Dicarboxyethyl)-AMP (R01135, EC 6.3.4.4). Catalysed by adenylosuccinate synthase: purA (SOV_52680).
N6-(1,2-Dicarboxyethyl)-AMP => Fumarate. N6-(1,2-Dicarboxyethyl)-AMP <=> Fumarate + AMP (R01083, EC 4.3.2.2). Catalysed by adenylosuccinate lyase: purB (SOV_45530).
L-Aspartate => N-Carbamoyl-L-aspartate. Carbamoyl phosphate + L-Aspartate <=> Orthophosphate + N-Carbamoyl-L-aspartate (R01397, EC 2.1.3.2). Catalysed by aspartate carbamoyltransferase catalytic subunit: pyrB (SOV_28690).
L-Aspartate => N-(L-Arginino)succinate. ATP + L-Citrulline + L-Aspartate <=> AMP + Diphosphate + N-(L-Arginino)succinate (R01954, EC 6.3.4.5). Catalysed by argininosuccinate synthase: argG (SOV_05120).
N-(L-Arginino)succinate => Fumarate. N-(L-Arginino)succinate <=> Fumarate + L-Arginine (R01086, EC 4.3.2.1). Catalysed by argininosuccinate lyase: argH1 (SOV_05130).

This pathway is Alanine, aspartate and glutamate metabolism - Sporomusa ovata.
KEGG pathway sova00250
Class: Metabolism > Amino acid metabolism
